Organism: Acer truncatum
Source: MapMan bin assignment (PLAZA 5.0)

Component PIROGI (1):
Atru.chr2.1138

Component NAP1 (1):
Atru.chr10.559

Component BRK1 (2):
Atru.chr3.1157, Atru.chr3.1173

Component (4):
Atru.chr10.1665, Atru.chr11.95, Atru.chr6.2156, Atru.chr8.37

Component ABIL (4):
Atru.chr5.603 Atru.chr12.2240 Atru.chr7.1366 Atru.chr9.1941

MapMan bin: Cytoskeleton organisation > microfilament network > actin polymerisation > SCAR/WAVE ARP2/3-activating complex
Identifier: 20.2.2.2
Parent bin: Cytoskeleton organisation > microfilament network > actin polymerisation
Child terms with annotated genes: Cytoskeleton organisation > microfilament network > actin polymerisation > SCAR/WAVE ARP2/3-activating complex > component PIROGI (1); Cytoskeleton organisation > microfilament network > actin polymerisation > SCAR/WAVE ARP2/3-activating complex > component NAP1 (1); Cytoskeleton organisation > microfilament network > actin polymerisation > SCAR/WAVE ARP2/3-activating complex > component BRK1 (2); Cytoskeleton organisation > microfilament network > actin polymerisation > SCAR/WAVE ARP2/3-activating complex > component SCAR (4); Cytoskeleton organisation > microfilament network > actin polymerisation > SCAR/WAVE ARP2/3-activating complex > component ABIL (4)
